MapMan bin: Cell wall organisation > hemicellulose > heteromannan > modification and degradation > endo-beta-1,4-mannanase
Species: Triticum dicoccoides
Database: MapMan bin assignment (PLAZA 5.0)
Identifier: 21.2.3.2.2
Parent bin: Cell wall organisation > hemicellulose > heteromannan > modification and degradation

Genes assigned to this bin (15):
- TRIDC6AG049800
- TRIDC4AG054920
- TRIDC5AG024510
- TRIDC6AG049840
- LOC119276466 (mannan endo-1,4-beta-mannosidase 1-like)
- TRIDC7AG028500
- LOC119276825 (mannan endo-1,4-beta-mannosidase 2-like)
- TRIDC3AG036050
- TRIDC6AG049810
- TRIDC6BG058250
- TRIDC6BG058290
- LOC119268869 (mannan endo-1,4-beta-mannosidase 2-like)
- TRIDC7BG020030
- TRIDC5BG025710
- TRIDC5BG075580
